One subsystem of EMBL GEMs Sporolactobacillus laevolacticus DSM 442, a genome-scale metabolic model of Sporolactobacillus laevolacticus DSM 442: 110 reactions and 38 genes.
The model file names no subsystems; reactions are grouped by the subsystem or pathway that their identifiers have in BiGG, VMH, KEGG or MetaCyc, so a group may be only a fragment of its pathway.

1. (R)-Propane-1,2-diol facilitated transport (periplasm)
   (R)-Propane-1,2-diol [periplasm] <-> (R)-Propane-1,2-diol [cytosol]

2. 2-Acyl-sn-glycero-3-phosphatidate (n-C12:0) transporter via facilitated diffusion (periplasm)
   2-dodecanoyl-sn-glycerol 3-phosphate [periplasm] -> 2-dodecanoyl-sn-glycerol 3-phosphate [cytosol]
   Genes: WP_031263474.1

3. 2-Acyl-sn-glycero-3-phosphatidate (n-C14:0) transporter via facilitated diffusion (periplasm)
   2-tetradecanoyl-sn-glycerol 3-phosphate [periplasm] -> 2-tetradecanoyl-sn-glycerol 3-phosphate [cytosol]
   Genes: WP_031263474.1

4. 2-Acyl-sn-glycero-3-phosphatidate (n-C16:0) transporter via facilitated diffusion (periplasm)
   2-hexadecanoyl-sn-glycerol 3-phosphate [periplasm] -> 2-hexadecanoyl-sn-glycerol 3-phosphate [cytosol]
   Genes: WP_031263474.1

5. 2-Acyl-sn-glycero-3-phosphatidate (n-C16:1) transporter via facilitated diffusion (periplasm)
   2-hexadec-9-enoyl-sn-glycerol 3-phosphate [periplasm] -> 2-hexadec-9-enoyl-sn-glycerol 3-phosphate [cytosol]
   Genes: WP_031263474.1

6. 2-Acyl-sn-glycero-3-phosphatidate (n-C18:0) transporter via facilitated diffusion (periplasm)
   2-octadecanoyl-sn-glycerol 3-phosphate [periplasm] -> 2-octadecanoyl-sn-glycerol 3-phosphate [cytosol]
   Genes: WP_031263474.1

7. 2-Acyl-sn-glycero-3-phosphatidate (n-C18:1) transporter via facilitated diffusion (periplasm)
   2-octadec-11-enoyl-sn-glycerol 3-phosphate [periplasm] -> 2-octadec-11-enoyl-sn-glycerol 3-phosphate [cytosol]
   Genes: WP_031263474.1

8. 2-Acyl-sn-glycero-3-phosphoethanolamine (n-C12:0) transporter via facilitated diffusion (periplasm)
   2-Acyl-sn-glycero-3-phosphoethanolamine (n-C12:0) [periplasm] -> 2-Acyl-sn-glycero-3-phosphoethanolamine (n-C12:0) [cytosol]
   Genes: WP_031263474.1

9. 2-Acyl-sn-glycero-3-phosphoethanolamine (n-C14:0) transporter via facilitated diffusion (periplasm)
   2-Acyl-sn-glycero-3-phosphoethanolamine (n-C14:0) [periplasm] -> 2-Acyl-sn-glycero-3-phosphoethanolamine (n-C14:0) [cytosol]
   Genes: WP_031263474.1

10. 2-Acyl-sn-glycero-3-phosphoethanolamine (n-C14:1) transporter via facilitated diffusion (periplasm)
   2-Acyl-sn-glycero-3-phosphoethanolamine (n-C14:1) [periplasm] -> 2-Acyl-sn-glycero-3-phosphoethanolamine (n-C14:1) [cytosol]
   Genes: WP_031263474.1

11. 2-Acyl-sn-glycero-3-phosphoethanolamine (n-C16:0) transporter via facilitated diffusion (periplasm)
   2-Acyl-sn-glycero-3-phosphoethanolamine (n-C16:0) [periplasm] -> 2-Acyl-sn-glycero-3-phosphoethanolamine (n-C16:0) [cytosol]
   Genes: WP_031263474.1

12. 2-Acyl-sn-glycero-3-phosphoethanolamine (n-C16:1) transporter via facilitated diffusion (periplasm)
   2-Acyl-sn-glycero-3-phosphoethanolamine (n-C16:1) [periplasm] -> 2-Acyl-sn-glycero-3-phosphoethanolamine (n-C16:1) [cytosol]
   Genes: WP_031263474.1

13. 2-Acyl-sn-glycero-3-phosphoethanolamine (n-C18:0) transporter via facilitated diffusion (periplasm)
   2-Acyl-sn-glycero-3-phosphoethanolamine (n-C18:0) [periplasm] -> 2-Acyl-sn-glycero-3-phosphoethanolamine (n-C18:0) [cytosol]
   Genes: WP_031263474.1

14. 2-Acyl-sn-glycero-3-phosphoethanolamine (n-C18:1) transporter via facilitated diffusion (periplasm)
   2-Acyl-sn-glycero-3-phosphoethanolamine (n-C18:1) [periplasm] -> 2-Acyl-sn-glycero-3-phosphoethanolamine (n-C18:1) [cytosol]
   Genes: WP_031263474.1

15. 2-Acyl-sn-glycero-3-phosphoglycerol (n-C12:0) transporter via facilitated diffusion (periplasm)
   2-Acyl-sn-glycero-3-phosphoglycerol (n-C12:0) [periplasm] -> 2-Acyl-sn-glycero-3-phosphoglycerol (n-C12:0) [cytosol]
   Genes: WP_031263474.1

16. 2-Acyl-sn-glycero-3-phosphoglycerol (n-C14:0) transporter via facilitated diffusion (periplasm)
   2-Acyl-sn-glycero-3-phosphoglycerol (n-C14:0) [periplasm] -> 2-Acyl-sn-glycero-3-phosphoglycerol (n-C14:0) [cytosol]
   Genes: WP_031263474.1

17. 2-Acyl-sn-glycero-3-phosphoglycerol (n-C14:1) transporter via facilitated diffusion (periplasm)
   2-Acyl-sn-glycero-3-phosphoglycerol (n-C14:1) [periplasm] -> 2-Acyl-sn-glycero-3-phosphoglycerol (n-C14:1) [cytosol]
   Genes: WP_031263474.1

18. 2-Acyl-sn-glycero-3-phosphoglycerol (n-C16:0) transporter via facilitated diffusion (periplasm)
   2-Acyl-sn-glycero-3-phosphoglycerol (n-C16:0) [periplasm] -> 2-Acyl-sn-glycero-3-phosphoglycerol (n-C16:0) [cytosol]
   Genes: WP_031263474.1

19. 2-Acyl-sn-glycero-3-phosphoglycerol (n-C16:1) transporter via facilitated diffusion (periplasm)
   2-Acyl-sn-glycero-3-phosphoglycerol (n-C16:1) [periplasm] -> 2-Acyl-sn-glycero-3-phosphoglycerol (n-C16:1) [cytosol]
   Genes: WP_031263474.1

20. 2-Acyl-sn-glycero-3-phosphoglycerol (n-C18:0) transporter via facilitated diffusion (periplasm)
   2-Acyl-sn-glycero-3-phosphoglycerol (n-C18:0) [periplasm] -> 2-Acyl-sn-glycero-3-phosphoglycerol (n-C18:0) [cytosol]
   Genes: WP_031263474.1

21. 2-Acyl-sn-glycero-3-phosphoglycerol (n-C18:1) transporter via facilitated diffusion (periplasm)
   2-Acyl-sn-glycero-3-phosphoglycerol (n-C18:1) [periplasm] -> 2-Acyl-sn-glycero-3-phosphoglycerol (n-C18:1) [cytosol]
   Genes: WP_031263474.1

22. 2DHGLCNkt tpp
   H+ [periplasm] + 2-Dehydro-D-gluconate [periplasm] -> H+ [cytosol] + 2-Dehydro-D-gluconate [cytosol]
   Genes: WP_023510863.1

23. 4-hydroxybenzoaldehyde transport in via proton symport  (periplasm)
   H+ [periplasm] + 4-Hydroxybenzaldehyde [periplasm] -> H+ [cytosol] + 4-Hydroxybenzaldehyde [cytosol]

24. 4-aminobutyrate transport in via proton symport (periplasm)
   4-Aminobutanoate [periplasm] + H+ [periplasm] -> 4-Aminobutanoate [cytosol] + H+ [cytosol]
   Genes: WP_023510287.1

25. 2-oxoglutarate reversible transport via symport (periplasm)
   2-Oxoglutarate [periplasm] + H+ [periplasm] <-> 2-Oxoglutarate [cytosol] + H+ [cytosol]
   Genes: WP_031264211.1

26. D-alanyl-D-alanine (DalaDala) transport via ABC system (periplasm)
   ATP [cytosol] + H2O [cytosol] + D-Alanyl-D-alanine [periplasm] -> ADP [cytosol] + D-Alanyl-D-alanine [cytosol] + H+ [cytosol] + Phosphate [cytosol]
   Genes: (WP_023510944.1 and WP_023511781.1 and WP_023511783.1 and WP_023511784.1 and WP_037594264.1) or (WP_023511218.1 and WP_023511780.1 and WP_023511781.1 and WP_023511783.1 and WP_023511784.1)

27. L-alanine transport in via proton symport (periplasm)
   L-Alanine [periplasm] + H+ [periplasm] -> L-Alanine [cytosol] + H+ [cytosol]
   Genes: WP_023510180.1

28. Beta-alanine transport in via proton symport (periplasm)
   Beta-Alanine [periplasm] + H+ [periplasm] -> Beta-Alanine [cytosol] + H+ [cytosol]
   Genes: WP_023510180.1

29. Butyrate transport via proton symport, reversible (periplasm)
   Butyrate (n-C4:0) [periplasm] + H+ [periplasm] <-> Butyrate (n-C4:0) [cytosol] + H+ [cytosol]

30. Benzaldehyde transport in via proton symport (periplasm)
   H+ [periplasm] + Benzaldehyde [periplasm] -> H+ [cytosol] + Benzaldehyde [cytosol]

31. Benzoate transport in via proton symport (periplasm)
   H+ [periplasm] + Benzoate [periplasm] -> H+ [cytosol] + Benzoate [cytosol]
   Genes: WP_023509664.1

32. Catechol transport via diffusion   periplasm
   Catechol [periplasm] <-> Catechol [cytosol]

33. L-Cysteinylglycine (Cys-Gly) transport via ABC system (periplasm)
   ATP [cytosol] + H2O [cytosol] + Cys-Gly [periplasm] -> ADP [cytosol] + Cys-Gly [cytosol] + H+ [cytosol] + Phosphate [cytosol]
   Genes: (WP_023510944.1 and WP_023511781.1 and WP_023511783.1 and WP_023511784.1 and WP_037594264.1) or (WP_023511218.1 and WP_023511780.1 and WP_023511781.1 and WP_023511783.1 and WP_023511784.1)

34. CO2 transporter via diffusion (periplasm)
   CO2 [periplasm] <-> CO2 [cytosol]
   Genes: none (spontaneous)

35. D-carnitine outward transport (H+ antiport)
   D-Carnitine [periplasm] + H+ [periplasm] <-> D-Carnitine [cytosol] + H+ [cytosol]
   Genes: WP_023510109.1

36. L-carnitine outward transport (H+ antiport)
   L-Carnitine [periplasm] + H+ [periplasm] <-> L-Carnitine [cytosol] + H+ [cytosol]
   Genes: WP_023510109.1

37. L-cysteine export via ABC system (cytoplasm to periplasm), EC 3.6.3.21
   ATP [cytosol] + L-Cysteine [cytosol] + H2O [cytosol] -> ADP [cytosol] + H+ [cytosol] + Phosphate [cytosol] + L-Cysteine [periplasm]
   Genes: WP_023509274.1 and WP_023509275.1

38. L-cysteine export via facilitated transport
   L-Cysteine [cytosol] -> L-Cysteine [periplasm]
   Genes: WP_023510680.1

39. D-alanine transport in via proton symport (periplasm)
   D-Alanine [periplasm] + H+ [periplasm] -> D-Alanine [cytosol] + H+ [cytosol]
   Genes: WP_023510180.1

40. D-lactate transport via proton symport (periplasm)
   H+ [periplasm] + D-Lactate [periplasm] <-> H+ [cytosol] + D-Lactate [cytosol]
   Genes: WP_023508656.1

41. D-serine transport in via proton symport (periplasm)
   H+ [periplasm] + D-Serine [periplasm] -> H+ [cytosol] + D-Serine [cytosol]
   Genes: WP_023510180.1

42. Ethanol reversible transport via diffusion (periplasm)
   Ethanol [periplasm] <-> Ethanol [cytosol]
   Genes: none (spontaneous)

43. Fatty-acid--CoA ligase (isovalerate transport via vectoral Co-A coupling)
   ATP [cytosol] + CoA [cytosol] + H+ [periplasm] + 3-Methylbutanoic acid [periplasm] -> AMP [cytosol] + H+ [cytosol] + Diphosphate [cytosol] + Isovaleryl-CoA [cytosol]

44. Iron (II) transport via ABC system (GTP) (periplasm)
   GTP [cytosol] + H2O [cytosol] + Fe2+ [periplasm] -> Fe2+ [cytosol] + GDP [cytosol] + H+ [cytosol] + Phosphate [cytosol]
   Genes: WP_023508486.1

45. Iron (III) transport via ABC system (GTP) (periplasm)
   GTP [cytosol] + H2O [cytosol] + Fe3+ [periplasm] -> Fe3+ [cytosol] + GDP [cytosol] + H+ [cytosol] + Phosphate [cytosol]
   Genes: WP_023508486.1

46. Sn-glycerol-3-phosphoethanolamine transport via ABC system (periplasm)
   ATP [cytosol] + H2O [cytosol] + Sn-Glycero-3-phosphoethanolamine [periplasm] -> ADP [cytosol] + Sn-Glycero-3-phosphoethanolamine [cytosol] + H+ [cytosol] + Phosphate [cytosol]

47. D-gluconate transport via proton symport, reversible (periplasm)
   D-Gluconate [periplasm] + H+ [periplasm] <-> D-Gluconate [cytosol] + H+ [cytosol]
   Genes: WP_031263583.1

48. Glycolate transport via proton symport, reversible (periplasm)
   Glycolate [periplasm] + H+ [periplasm] <-> Glycolate [cytosol] + H+ [cytosol]
   Genes: WP_023508656.1

49. Glycerol transport via channel (periplasm)
   Glycerol [cytosol] <-> Glycerol [periplasm]
   Genes: none (spontaneous)

50. Glycine transport in via proton symport (periplasm)
   Glycine [periplasm] + H+ [periplasm] -> Glycine [cytosol] + H+ [cytosol]
   Genes: WP_023510180.1

51. H2O transport via diffusion (periplasm)
   H2O [periplasm] <-> H2O [cytosol]
   Genes: none (spontaneous)

52. Hydrogen transport diffusion (periplasm)
   H2 [periplasm] <-> H2 [cytosol]
   Genes: none (spontaneous)

53. Hexanoate transport via proton symport, reversible (periplasm)
   H+ [periplasm] + Hexanoate (n-C6:0) [periplasm] <-> H+ [cytosol] + Hexanoate (n-C6:0) [cytosol]

54. L-histidine transport via ABC system (periplasm), EC 3.6.3.21
   ATP [cytosol] + H2O [cytosol] + L-Histidine [periplasm] -> ADP [cytosol] + H+ [cytosol] + L-Histidine [cytosol] + Phosphate [cytosol]
   Genes: WP_023509420.1 and WP_023510909.1

55. L-histidine reversible transport via proton symport (periplasm)
   H+ [periplasm] + L-Histidine [periplasm] <-> H+ [cytosol] + L-Histidine [cytosol]
   Genes: WP_031263691.1

56. L-lactate reversible transport via proton symport (periplasm)
   H+ [periplasm] + L-Lactate [periplasm] <-> H+ [cytosol] + L-Lactate [cytosol]
   Genes: WP_023508656.1

57. L-lysine transport via ABC system (periplasm), EC 3.6.3.21
   ATP [cytosol] + H2O [cytosol] + L-Lysine [periplasm] -> ADP [cytosol] + H+ [cytosol] + L-Lysine [cytosol] + Phosphate [cytosol]
   Genes: WP_023509420.1 and WP_023510909.1

58. L-lysine transport in via proton symport (periplasm)
   H+ [periplasm] + L-Lysine [periplasm] -> H+ [cytosol] + L-Lysine [cytosol]
   Genes: WP_023509781.1

59. Methanol reversible transport via diffusion (periplasm)
   Methanol [periplasm] <-> Methanol [cytosol]
   Genes: none (spontaneous)

60. Nitrate transport via ABC system (periplasm), EC 3.6.3.26
   ATP [cytosol] + H2O [cytosol] + Nitrate [periplasm] -> ADP [cytosol] + H+ [cytosol] + Nitrate [cytosol] + Phosphate [cytosol]

61. Phosphatidate transport via ABC system (n-C12:0, periplasm)
   ATP [cytosol] + H2O [cytosol] + 1,2-didodecanoyl-sn-glycerol 3-phosphate [cytosol] -> ADP [cytosol] + H+ [cytosol] + Phosphate [cytosol] + 1,2-didodecanoyl-sn-glycerol 3-phosphate [periplasm]
   Genes: WP_023509029.1

62. Phosphatidate transport via ABC system (n-C14:0, periplasm)
   ATP [cytosol] + H2O [cytosol] + 1,2-ditetradecanoyl-sn-glycerol 3-phosphate [cytosol] -> ADP [cytosol] + H+ [cytosol] + Phosphate [cytosol] + 1,2-ditetradecanoyl-sn-glycerol 3-phosphate [periplasm]
   Genes: WP_023509029.1

63. Phosphatidate transport via ABC system (n-C16:0, periplasm)
   ATP [cytosol] + H2O [cytosol] + 1,2-dihexadecanoyl-sn-glycerol 3-phosphate [cytosol] -> ADP [cytosol] + H+ [cytosol] + Phosphate [cytosol] + 1,2-dihexadecanoyl-sn-glycerol 3-phosphate [periplasm]
   Genes: WP_023509029.1

64. Phosphatidate transport via ABC system (n-C16:1, periplasm)
   ATP [cytosol] + H2O [cytosol] + 1,2-dihexadec-9-enoyl-sn-glycerol 3-phosphate [cytosol] -> ADP [cytosol] + H+ [cytosol] + Phosphate [cytosol] + 1,2-dihexadec-9-enoyl-sn-glycerol 3-phosphate [periplasm]
   Genes: WP_023509029.1

65. Phosphatidate transport via ABC system (n-C18:0, periplasm)
   ATP [cytosol] + H2O [cytosol] + 1,2-dioctadecanoyl-sn-glycerol 3-phosphate [cytosol] -> ADP [cytosol] + H+ [cytosol] + Phosphate [cytosol] + 1,2-dioctadecanoyl-sn-glycerol 3-phosphate [periplasm]
   Genes: WP_023509029.1

66. Phosphatidate transport via ABC system (n-C18:1, periplasm)
   ATP [cytosol] + H2O [cytosol] + 1,2-dioctadec-11-enoyl-sn-glycerol 3-phosphate [cytosol] -> ADP [cytosol] + H+ [cytosol] + Phosphate [cytosol] + 1,2-dioctadec-11-enoyl-sn-glycerol 3-phosphate [periplasm]
   Genes: WP_023509029.1

67. Phosphatidylethanolamine transport via ABC system (n-C12:0, periplasm)
   ATP [cytosol] + H2O [cytosol] + Phosphatidylethanolamine (didodecanoyl, n-C12:0) [cytosol] -> ADP [cytosol] + H+ [cytosol] + Phosphate [cytosol] + Phosphatidylethanolamine (didodecanoyl, n-C12:0) [periplasm]
   Genes: WP_023509029.1

68. Phosphatidylethanolamine transport via ABC system (n-C14:0, periplasm)
   ATP [cytosol] + H2O [cytosol] + Phosphatidylethanolamine (ditetradecanoyl, n-C14:0) [cytosol] -> ADP [cytosol] + H+ [cytosol] + Phosphate [cytosol] + Phosphatidylethanolamine (ditetradecanoyl, n-C14:0) [periplasm]
   Genes: WP_023509029.1

69. Phosphatidylethanolamine transport via ABC system (n-C14:1, periplasm)
   ATP [cytosol] + H2O [cytosol] + Phosphatidylethanolamine (ditetradec-7-enoyl, n-C14:1) [cytosol] -> ADP [cytosol] + H+ [cytosol] + Phosphate [cytosol] + Phosphatidylethanolamine (ditetradec-7-enoyl, n-C14:1) [periplasm]
   Genes: WP_023509029.1

70. Phosphatidylethanolamine transport via ABC system (n-C16:0, periplasm)
   ATP [cytosol] + H2O [cytosol] + Phosphatidylethanolamine (dihexadecanoyl, n-C16:0) [cytosol] -> ADP [cytosol] + H+ [cytosol] + Phosphate [cytosol] + Phosphatidylethanolamine (dihexadecanoyl, n-C16:0) [periplasm]
   Genes: WP_023509029.1

71. Phosphatidylethanolamine transport via ABC system (n-C16:1, periplasm)
   ATP [cytosol] + H2O [cytosol] + Phosphatidylethanolamine (dihexadec-9enoyl, n-C16:1) [cytosol] -> ADP [cytosol] + H+ [cytosol] + Phosphate [cytosol] + Phosphatidylethanolamine (dihexadec-9enoyl, n-C16:1) [periplasm]
   Genes: WP_023509029.1

72. Phosphatidylethanolamine transport via ABC system (n-C18:0, periplasm)
   ATP [cytosol] + H2O [cytosol] + Phosphatidylethanolamine (dioctadecanoyl, n-C18:0) [cytosol] -> ADP [cytosol] + H+ [cytosol] + Phosphate [cytosol] + Phosphatidylethanolamine (dioctadecanoyl, n-C18:0) [periplasm]
   Genes: WP_023509029.1

73. Phosphatidylethanolamine transport via ABC system (n-C18:1, periplasm)
   ATP [cytosol] + H2O [cytosol] + Phosphatidylethanolamine (dioctadec-11-enoyl, n-C18:1) [cytosol] -> ADP [cytosol] + H+ [cytosol] + Phosphate [cytosol] + Phosphatidylethanolamine (dioctadec-11-enoyl, n-C18:1) [periplasm]
   Genes: WP_023509029.1

74. Phosphatidylglycerol transport via ABC system (n-C12:0, periplasm)
   ATP [cytosol] + H2O [cytosol] + Phosphatidylglycerol (didodecanoyl, n-C12:0) [cytosol] -> ADP [cytosol] + H+ [cytosol] + Phosphate [cytosol] + Phosphatidylglycerol (didodecanoyl, n-C12:0) [periplasm]
   Genes: WP_023509029.1

75. Phosphatidylglycerol transport via ABC system (n-C14:0, periplasm)
   ATP [cytosol] + H2O [cytosol] + Phosphatidylglycerol (ditetradecanoyl, n-C14:0) [cytosol] -> ADP [cytosol] + H+ [cytosol] + Phosphate [cytosol] + Phosphatidylglycerol (ditetradecanoyl, n-C14:0) [periplasm]
   Genes: WP_023509029.1

76. Phosphatidylglycerol transport via ABC system (n-C14:1, periplasm)
   ATP [cytosol] + H2O [cytosol] + Phosphatidylglycerol (ditetradec-7-enoyl, n-C14:1) [cytosol] -> ADP [cytosol] + H+ [cytosol] + Phosphate [cytosol] + Phosphatidylglycerol (ditetradec-7-enoyl, n-C14:1) [periplasm]
   Genes: WP_023509029.1

77. Phosphatidylglycerol transport via ABC system (n-C16:0, periplasm)
   ATP [cytosol] + H2O [cytosol] + Phosphatidylglycerol (dihexadecanoyl, n-C16:0) [cytosol] -> ADP [cytosol] + H+ [cytosol] + Phosphate [cytosol] + Phosphatidylglycerol (dihexadecanoyl, n-C16:0) [periplasm]
   Genes: WP_023509029.1

78. Phosphatidylglycerol transport via ABC system (n-C16:1, periplasm)
   ATP [cytosol] + H2O [cytosol] + Phosphatidylglycerol (dihexadec-9-enoyl, n-C16:1) [cytosol] -> ADP [cytosol] + H+ [cytosol] + Phosphate [cytosol] + Phosphatidylglycerol (dihexadec-9-enoyl, n-C16:1) [periplasm]
   Genes: WP_023509029.1

79. Phosphatidylglycerol transport via ABC system (n-C18:0, periplasm)
   ATP [cytosol] + H2O [cytosol] + Phosphatidylglycerol (dioctadecanoyl, n-C18:0) [cytosol] -> ADP [cytosol] + H+ [cytosol] + Phosphate [cytosol] + Phosphatidylglycerol (dioctadecanoyl, n-C18:0) [periplasm]
   Genes: WP_023509029.1

80. Phosphatidylglycerol transport via ABC system (n-C18:1, periplasm)
   ATP [cytosol] + H2O [cytosol] + Phosphatidylglycerol (dioctadec-11-enoyl, n-C18:1) [cytosol] -> ADP [cytosol] + H+ [cytosol] + Phosphate [cytosol] + Phosphatidylglycerol (dioctadec-11-enoyl, n-C18:1) [periplasm]
   Genes: WP_023509029.1

81. Phosphatidylglycerophosphate transport via ABC system (n-C12:0, periplasm)
   ATP [cytosol] + H2O [cytosol] + Phosphatidylglycerophosphate (didodecanoyl, n-C12:0) [cytosol] -> ADP [cytosol] + H+ [cytosol] + Phosphate [cytosol] + Phosphatidylglycerophosphate (didodecanoyl, n-C12:0) [periplasm]
   Genes: WP_023509029.1

82. Phosphatidylglycerophosphate transport via ABC system (n-C14:0, periplasm)
   ATP [cytosol] + H2O [cytosol] + Phosphatidylglycerophosphate (ditetradecanoyl, n-C14:0) [cytosol] -> ADP [cytosol] + H+ [cytosol] + Phosphate [cytosol] + Phosphatidylglycerophosphate (ditetradecanoyl, n-C14:0) [periplasm]
   Genes: WP_023509029.1

83. Phosphatidylglycerophosphate transport via ABC system (n-C16:0, periplasm)
   ATP [cytosol] + H2O [cytosol] + Phosphatidylglycerophosphate (dihexadecanoyl, n-C16:0) [cytosol] -> ADP [cytosol] + H+ [cytosol] + Phosphate [cytosol] + Phosphatidylglycerophosphate (dihexadecanoyl, n-C16:0) [periplasm]
   Genes: WP_023509029.1

84. Phosphatidylglycerophosphate transport via ABC system (n-C16:1, periplasm)
   ATP [cytosol] + H2O [cytosol] + Phosphatidylglycerophosphate (dihexadec-9-enoyl, n-C16:1) [cytosol] -> ADP [cytosol] + H+ [cytosol] + Phosphate [cytosol] + Phosphatidylglycerophosphate (dihexadec-9-enoyl, n-C16:1) [periplasm]
   Genes: WP_023509029.1

85. Phosphatidylglycerophosphate transport via ABC system (n-C18:0, periplasm)
   ATP [cytosol] + H2O [cytosol] + Phosphatidylglycerophosphate (dioctadecanoyl, n-C18:0) [cytosol] -> ADP [cytosol] + H+ [cytosol] + Phosphate [cytosol] + Phosphatidylglycerophosphate (dioctadecanoyl, n-C18:0) [periplasm]
   Genes: WP_023509029.1

86. Phosphatidylglycerophosphate transport via ABC system (n-C18:1, periplasm)
   ATP [cytosol] + H2O [cytosol] + Phosphatidylglycerophosphate (dioctadec-11-enoyl, n-C18:1) [cytosol] -> ADP [cytosol] + H+ [cytosol] + Phosphate [cytosol] + Phosphatidylglycerophosphate (dioctadec-11-enoyl, n-C18:1) [periplasm]
   Genes: WP_023509029.1

87. Protoheme transport via ABC system (periplasm), EC 3.6.3.41
   ATP [cytosol] + H2O [cytosol] + Protoheme [cytosol] -> ADP [cytosol] + H+ [cytosol] + Phosphate [cytosol] + Protoheme [periplasm]

88. L-phenylalanine reversible transport via proton symport (periplasm)
   H+ [periplasm] + L-Phenylalanine [periplasm] <-> H+ [cytosol] + L-Phenylalanine [cytosol]
   Genes: WP_031263691.1

89. Na+/Propionate symporter (periplasm)
   Sodium [periplasm] + Propionate (n-C3:0) [periplasm] -> Sodium [cytosol] + Propionate (n-C3:0) [cytosol]

90. L-Prolinylglycine (Pro-Gly) transport via ABC system (periplasm)
   ATP [cytosol] + H2O [cytosol] + L-Prolinylglycine [periplasm] -> ADP [cytosol] + H+ [cytosol] + Phosphate [cytosol] + L-Prolinylglycine [cytosol]
   Genes: (WP_023510944.1 and WP_023511781.1 and WP_023511783.1 and WP_023511784.1 and WP_037594264.1) or (WP_023511218.1 and WP_023511780.1 and WP_023511781.1 and WP_023511783.1 and WP_023511784.1)

91. L-proline reversible transport via proton symport (periplasm)
   H+ [periplasm] + L-Proline [periplasm] <-> H+ [cytosol] + L-Proline [cytosol]
   Genes: WP_023510109.1

92. Putrescine transport via ABC system (periplasm), EC 3.6.3.31
   ATP [cytosol] + H2O [cytosol] + Putrescine [periplasm] -> ADP [cytosol] + H+ [cytosol] + Phosphate [cytosol] + Putrescine [cytosol]
   Genes: WP_023511325.1

93. Putrescine transport in via proton symport
   H+ [periplasm] + Putrescine [periplasm] -> H+ [cytosol] + Putrescine [cytosol]
   Genes: WP_084297862.1

94. Salmochelin S4 transport via ABC system periplasm
   ATP [cytosol] + H2O [cytosol] + Salmochelin-S4 [cytosol] -> ADP [cytosol] + H+ [cytosol] + Phosphate [cytosol] + Salmochelin-S4 [periplasm]
   Genes: WP_023510289.1

95. L-tryptophan reversible transport via proton symport (periplasm)
   H+ [periplasm] + L-Tryptophan [periplasm] <-> H+ [cytosol] + L-Tryptophan [cytosol]
   Genes: WP_031263691.1

96. L-tyrosine reversible transport via proton symport (periplasm)
   H+ [periplasm] + L-Tyrosine [periplasm] <-> H+ [cytosol] + L-Tyrosine [cytosol]
   Genes: WP_031263691.1

97. UHBZ1t LPAREN pp RPAREN
   H+ [periplasm] + 4-Hydroxybenzoate [periplasm] <-> 4-Hydroxybenzoate [cytosol] + H+ [cytosol]
   Genes: WP_023508395.1

98. Uracil transport in via proton symport (periplasm)
   H+ [periplasm] + Uracil [periplasm] -> H+ [cytosol] + Uracil [cytosol]
   Genes: WP_023511594.1

99. L-arabinose transport via ABC system (periplasm), EC 3.6.3.17
   ATP [cytosol] + H2O [cytosol] + L-Arabinose [periplasm] -> ADP [cytosol] + L-Arabinose [cytosol] + H+ [cytosol] + Phosphate [cytosol]

100. L-arabinose transport via proton antiport (periplasm)
   L-Arabinose [cytosol] + H+ [periplasm] -> H+ [cytosol] + L-Arabinose [periplasm]
   Genes: WP_023509376.1

101. L-arginine transport via ABC system (periplasm), EC 3.6.3.21
   ATP [cytosol] + H2O [cytosol] + L-Arginine [periplasm] -> ADP [cytosol] + L-Arginine [cytosol] + H+ [cytosol] + Phosphate [cytosol]
   Genes: WP_023509420.1 and WP_023510909.1

102. L-arginine transport out via proton antiport (cytoplasm to periplasm)
   L-Arginine [cytosol] + H+ [periplasm] -> H+ [cytosol] + L-Arginine [periplasm]

103. D-arabinose transport via ABC system (periplasm)
   ATP [cytosol] + H2O [cytosol] + D Arabinose [periplasm] -> ADP [cytosol] + H+ [cytosol] + Phosphate [cytosol] + D Arabinose [cytosol]

104. D-arabinose transport via proton antiport (periplasm)
   H+ [periplasm] + D Arabinose [cytosol] -> H+ [cytosol] + D Arabinose [periplasm]
   Genes: WP_023509376.1 or WP_031263939.1

105. Glutathione export via ABC system (cytoplasm to periplasm)
   ATP [cytosol] + Reduced glutathione [cytosol] + H2O [cytosol] -> ADP [cytosol] + H+ [cytosol] + Phosphate [cytosol] + Reduced glutathione [periplasm]
   Genes: WP_023510290.1 or (WP_023509274.1 and WP_023509275.1)

106. Reduced glutathione via ABC system (periplasm)
   ATP [cytosol] + H2O [cytosol] + Reduced glutathione [periplasm] -> ADP [cytosol] + Reduced glutathione [cytosol] + H+ [cytosol] + Phosphate [cytosol]
   Genes: (WP_023509532.1 and WP_023509536.1 and WP_023510941.1 and WP_023510942.1) or (WP_023509532.1 and WP_023509536.1 and WP_023510942.1 and WP_023511783.1)

107. Lactose transport via proton aniport (periplasm)
   Lactose [cytosol] + H+ [periplasm] -> H+ [cytosol] + Lactose [periplasm]
   Genes: WP_023509376.1

108. Lactose transport via proton symport (periplasm)
   H+ [periplasm] + Lactose [periplasm] <-> H+ [cytosol] + Lactose [cytosol]

109. Melibiose transport in via symport (periplasm)
   H+ [periplasm] + Melibiose [periplasm] -> H+ [cytosol] + Melibiose [cytosol]
   Genes: WP_037594038.1

110. Melibiose transport in via antiport (periplasm)
   Melibiose [cytosol] + H+ [periplasm] -> H+ [cytosol] + Melibiose [periplasm]
   Genes: WP_023509376.1

Subsystem: Transport, Inner Membrane